Organism: Streptomyces marincola. Proteins placed by automatic annotation (unreviewed entries).

Sub-pathway: (S)-malate from isocitrate
Step 2 of 2: malate synthase (EC 2.3.3.9). Genes: CAG99_03185 (A0A1W7CTD8)
  glyoxylate + acetyl-CoA + H2O = (S)-malate + CoA + H(+) [RHEA:18181]

Pathway: glyoxylate cycle (carbohydrate metabolism) in Streptomyces marincola.
